Nucleotides in Herbaspirillum rhizosphaerae UMS 37
Subsystem of EMBL GEMs Herbaspirillum rhizosphaerae UMS 37, a genome-scale metabolic model of Herbaspirillum rhizosphaerae UMS 37. It holds 3 reactions and 3 genes.
The model file names no subsystems; reactions are grouped by the subsystem or pathway that their identifiers have in BiGG, VMH, KEGG or MetaCyc, so a group may be only a fragment of its pathway.

1. Adenylate kinase (CPK1)
   CMP + CTP ⇌ 2 CDP  (cytosol)
   Genes: WP_050478532.1

2. Adenylate kinase (CYTK2_1)
   CTP + DCMP ⇌ CDP + DCDP  (cytosol)
   Genes: WP_050478532.1

3. Sulfate adenylyltransferase (SADT), EC 2.7.7.4
   ATP + H+ + Sulfate → Adenosine 5'-phosphosulfate + Diphosphate  (cytosol)
   Genes: WP_050476832.1 and WP_050476833.1